Organism: Enterococcus saccharolyticus subsp. saccharolyticus ATCC 43076. Proteins placed by automatic annotation (unreviewed entries).

Sub-pathway: 2-oxobutanoate from L-threonine
Step 1 of 1: threonine ammonia-lyase (EC 4.3.1.19). Genes: ilvA (OMQ_01555, S0JMD6)
  L-threonine = 2-oxobutanoate + NH4(+) [RHEA:22108]

Sub-pathway: L-isoleucine from 2-oxobutanoate
Step 1 of 4: acetolactate synthase (EC 2.2.1.6). Genes: OMQ_01558 (S0JQ02), OMQ_01557 (S0NZ22)
  2 pyruvate + H(+) = (2S)-2-acetolactate + CO2 [RHEA:25249]
Step 2 of 4: ketol-acid reductoisomerase (NADP(+)) (EC 1.1.1.86); ketol-acid reductoisomerase [NAD(P)(+)] (EC 1.1.1.383). Genes: ilvC (OMQ_01556, S0J7Y6)
  (2R)-2,3-dihydroxy-3-methylbutanoate + NADP(+) = (2S)-2-acetolactate + NADPH + H(+) [RHEA:22068]
  (2R,3R)-2,3-dihydroxy-3-methylpentanoate + NADP(+) = (S)-2-ethyl-2-hydroxy-3-oxobutanoate + NADPH + H(+) [RHEA:13493]
Step 3 of 4: dihydroxy-acid dehydratase (EC 4.2.1.9). Genes: ilvD (OMQ_01559, S0J9S3)
  (2R)-2,3-dihydroxy-3-methylbutanoate = 3-methyl-2-oxobutanoate + H2O [RHEA:24809]
  (2R,3R)-2,3-dihydroxy-3-methylpentanoate = (S)-3-methyl-2-oxopentanoate + H2O [RHEA:27694]
Step 3 of 4: dihydroxy-acid dehydratase (EC 4.2.1.9). Genes: ilvD (OMQ_01982, S0NHV5)
  (2R,3R)-2,3-dihydroxy-3-methylpentanoate = (S)-3-methyl-2-oxopentanoate + H2O [RHEA:27694]
  (2R)-2,3-dihydroxy-3-methylbutanoate = 3-methyl-2-oxobutanoate + H2O [RHEA:24809]
Step 4 of 4: branched-chain-amino-acid transaminase (EC 2.6.1.42). Genes: OMQ_01978 (S0JJK1)
  L-leucine + 2-oxoglutarate = 4-methyl-2-oxopentanoate + L-glutamate [RHEA:18321]
  L-valine + 2-oxoglutarate = 3-methyl-2-oxobutanoate + L-glutamate [RHEA:24813]
  L-isoleucine + 2-oxoglutarate = (S)-3-methyl-2-oxopentanoate + L-glutamate [RHEA:24801]

Pathway: L-isoleucine biosynthesis (amino-acid biosynthesis) in Enterococcus saccharolyticus subsp. saccharolyticus ATCC 43076.
